Organism: Snuella sedimenti. Proteins placed by automatic annotation (unreviewed entries).

Other members. Genes: nirB (JF259_03945, A0A8J7J2T4)

Pathway: nitrate reduction (assimilation) (nitrogen metabolism) in Snuella sedimenti.
